L-threonine biosynthesis

Organism: Lactuca sativa
Source: LettuceCyc enzyme list, placed on PMN pathways by enzyme name (computationally predicted pathway/genome database)

Reactions in order:
1. L-homoserine + ATP => H+ + O-phospho-L-homoserine + ADP (EC 2.7.1.39; HOMOSERKIN-RXN)
   enzyme: homoserine kinase, encoded by LSAT_1_V5_GN_2_1161, LSAT_1_V5_GN_4_71321, LSAT_1_V5_GN_8_121420
2. O-phospho-L-homoserine + H2O => phosphate + L-threonine (EC 4.2.3.1; THRESYN-RXN)
   enzyme: threonine synthase, encoded by LSAT_1_V5_GN_5_141661, LSAT_1_V5_GN_5_21680

Genes (5): LSAT_1_V5_GN_2_1161, LSAT_1_V5_GN_4_71321, LSAT_1_V5_GN_8_121420, LSAT_1_V5_GN_5_141661, LSAT_1_V5_GN_5_21680

Identifier: HOMOSER-THRESYN-PWY
Pathway class: L-threonine Biosynthesis
Part of: superpathway of L-threonine biosynthesis; superpathway of L-isoleucine biosynthesis I; superpathway of L-lysine, L-threonine and L-methionine biosynthesis II
Linked pathways: L-threonine -> L-isoleucine biosynthesis I (from threonine); L-homoserine -> L-homoserine biosynthesis
Evidence in the reference record: experimental

Summary (from the reference record of this pathway):
General Background: The amino-acid L-aspartate is central to the synthesis of several other amino-acids (see superpathway of lysine, threonine and methionine biosynthesis II), amongst those is L-threonine. Although the pathway presented here starts from L-homoserine, the branch point in aspartate metabolism leading to threonine is O-phospho-L-homoserine. The conversion of L-homoserine into L-threonine involves two enzymes: homoserine kinase and threonine synthase. Both of these steps are catalyzed in the chloroplast.
